Cell cycle organisation > mitosis and meiosis > meiotic recombination > DNA strand exchange > recombinase (DMC1)
Helianthus annuus, MapMan bin assignment (PLAZA 5.0)

Identifier: 13.3.5.4.1
Parent bin: Cell cycle organisation > mitosis and meiosis > meiotic recombination > DNA strand exchange

Genes assigned to this bin (1):
- HanXRQChr03g0062511
